Phenylalanine, tyrosine and tryptophan biosynthesis in unclassified Akkermansia (metagenomic species pangenome msp_0411)
Subsystem of Gut microbiome atlas model msp_0411, a genome-scale metabolic model of unclassified Akkermansia (metagenomic species pangenome msp_0411). It holds 20 reactions.
The model file names no subsystems; reactions are grouped by the subsystem or pathway that their identifiers have in BiGG, VMH, KEGG or MetaCyc, so a group may be only a fragment of its pathway.

reaction | equation | compartment | EC | gene rule | PMID
rxn00474: L-Serine hydro-lyase (adding indoleglycerol-phosphate) | L-Serine + indol => H2O + L-Tryptophan | cytosol | 4.2.1.20 | - | -
rxn00490: L-Arogenate hydro-lyase (decarboxylating) | H+ + Pretyrosine => H2O + CO2 + L-Phenylalanine | cytosol | 4.2.1.51, 4.2.1.91 | - | -
rxn00525: L-arogenate:NAD+ oxidoreductase | NAD + Pretyrosine => NADH + CO2 + L-Tyrosine | cytosol | 1.3.1.43, 1.3.1.79 | - | -
rxn01332: Phosphoenolpyruvate:D-erythrose-4-phosphate | H2O + Phosphoenolpyruvate + D-Erythrose4-phosphate => Phosphate + H+ + DAHP | cytosol | 2.5.1.54, 4.1.2.15 | - | -
rxn02212: 2-Dehydro-3-deoxy-D-arabino-heptonate 7-phosphate phosphate-lyase | DAHP => Phosphate + H+ + 5-Dehydroquinate | cytosol | 4.2.3.4, 4.6.1.3 | - | -
rxn02213: 3-Dehydroquinate hydro-lyase | 5-Dehydroquinate => H2O + 3-Dehydroshikimate | cytosol | 4.2.1.10 | - | -
rxn01740: Shikimate:NADP+ 5-oxidoreductase | NADP + Shikimate <=> NADPH + H+ + 3-Dehydroshikimate | cytosol | 1.1.1.25, 1.1.1.282 | - | -
rxn01682: (1S,2R)-1-C-(indol-3-yl)glycerol 3-phosphate | Glyceraldehyde3-phosphate + indol => Indoleglycerol phosphate | cytosol | 4.1.2.8, 4.2.1.20 | - | -
rxn01739: ATP:shikimate 3-phosphotransferase | ATP + Shikimate => ADP + 3-phosphoshikimate | cytosol | 2.7.1.71 | - | -
rxn02476: Phosphoenolpyruvate:3-phosphoshikimate | Phosphoenolpyruvate + 3-phosphoshikimate <=> Phosphate + H+ + 5-O--1-Carboxyvinyl-3-phosphoshikimate | cytosol | 2.5.1.19 | - | -
rxn01255: 5-O-(1-Carboxyvinyl)-3-phosphoshikimate phosphate-lyase | 5-O--1-Carboxyvinyl-3-phosphoshikimate => Phosphate + H+ + Chorismate | cytosol | 4.2.3.5 | - | -
rxn00726: Chorismate pyruvate-lyase (amino-accepting) | NH3 + Chorismate => H2O + Pyruvate + H+ + Anthranilate | cytosol | 4.1.3.27 | - | -
rxn00791: N-(5-Phospho-D-ribosyl)anthranilate:pyrophosphate | Anthranilate + PRPP => PPi + N-5-phosphoribosyl-anthranilate | cytosol | 2.4.2.18 | - | -
rxn02508: N-(5-Phospho-beta-D-ribosyl)anthranilate ketol-isomerase | N-5-phosphoribosyl-anthranilate <=> 1-(2-carboxyphenylamino)-1-deoxyribulose 5-phosphate | cytosol | 5.3.1.24 | - | -
rxn02507: 1-(2-Carboxyphenylamino)-1-deoxy-D-ribulose-5-phosphate | H+ + 1-(2-carboxyphenylamino)-1-deoxyribulose 5-phosphate => H2O + CO2 + Indoleglycerol phosphate | cytosol | 4.1.1.48 | - | -
rxn00727: Chorismate pyruvate-lyase (amino-accepting) | L-Glutamine + Chorismate => Pyruvate + L-Glutamate + H+ + Anthranilate | cytosol | 4.1.3.27 | - | -
rxn01256: Chorismate pyruvatemutase | Chorismate => Prephenate | cytosol | 5.4.99.5 | - | -
rxn01000: Prephenate hydro-lyase (decarboxylating) | H+ + Prephenate => H2O + CO2 + Phenylpyruvate | cytosol | 4.2.1.51, 4.2.1.91 | - | -
rxn01268: Prephenate:NAD+ oxidoreductase(decarboxylating) | NAD + Prephenate => NADH + CO2 + p-hydroxyphenylpyruvate | cytosol | 1.3.1.12, 1.3.1.43, 1.3.1.52 | - | -
rxn01269: Prephenate:NADP+ oxidoreductase(decarboxylating) | NADP + Prephenate => NADPH + CO2 + p-hydroxyphenylpyruvate | cytosol | 1.3.1.13, 1.3.1.43 | - | -